Glycine and Serine Metabolism in Segetibacter koreensis DSM 18137
Subsystem of EMBL GEMs Segetibacter koreensis DSM 18137, a genome-scale metabolic model of Segetibacter koreensis DSM 18137. It holds 8 reactions and 10 genes.
The model file names no subsystems; reactions are grouped by the subsystem or pathway that their identifiers have in BiGG, VMH, KEGG or MetaCyc, so a group may be only a fragment of its pathway.

- NADP+ + D-Serine <=> 2-Aminomalonate semialdehyde + H+ + NADPH in the cytosol. D-serine dehydrogenase, encoded by WP_018611807.1.
- NADP+ + L-Serine <=> 2-Aminomalonate semialdehyde + H+ + NADPH in the cytosol. L-serine dehydrogenase (EC 1.1.1.276), encoded by WP_018611807.1 or WP_018616042.1.
- L-Serine + 5,6,7,8-Tetrahydrofolate <=> Glycine + H2O + 5,10-Methylenetetrahydrofolate in the cytosol. Glycine hydroxymethyltransferase, reversible (EC 2.1.2.1), encoded by WP_018616685.1.
- Acetyl-CoA + Glycine <=> L-2-Amino-3-oxobutanoate + CoA in the cytosol. Glycine C-acetyltransferase (EC 2.3.1.37), encoded by WP_018614830.1 or WP_051084290.1.
- ATP + (R)-Glycerate => D-Glycerate 2-phosphate + ADP + H+ in the cytosol. Glycerate kinase (EC 2.7.1.31), encoded by WP_018616758.1.
- 3-Phospho-D-glycerate + NAD+ => 3-Phosphohydroxypyruvate + H+ + NADH in the cytosol. Phosphoglycerate dehydrogenase (EC 1.1.1.95), encoded by WP_018615143.1 or WP_018615834.1.
- 3-Phosphohydroxypyruvate + L-Glutamate => 2-Oxoglutarate + O-Phospho-L-serine in the cytosol. Phosphoserine transaminase (EC 2.6.1.52), encoded by WP_018616057.1.
- H2O + O2 + Sarcosine => Formaldehyde + Glycine + Hydrogen peroxide in the cytosol. Sarcosine oxidase (EC 1.5.3.1), encoded by WP_018613470.1.